Starch and sucrose metabolism in Paenarthrobacter aurescens TC1
Subsystem of EMBL GEMs Paenarthrobacter aurescens TC1, a genome-scale metabolic model of Paenarthrobacter aurescens TC1. It holds 4 reactions and 5 genes.
The model file names no subsystems; reactions are grouped by the subsystem or pathway that their identifiers have in BiGG, VMH, KEGG or MetaCyc, so a group may be only a fragment of its pathway.

1. Beta-glucosidase (BGLA), EC 3.2.1.74
   H2O + Cellobiose → 2 D-Glucose  (cytosol)
   Genes: WP_011773874.1 or WP_011774592.1

2. Maltose 6  phosphate glucosidase (MAL6PG), EC 3.2.1.122
   H2O + Maltose 6'-phosphate → D-Glucose 6-phosphate + D-Glucose  (cytosol)
   Genes: WP_011775538.1

3. Alpha glucosidase (MALT), EC 3.2.1.20
   H2O + Maltose → 2 D-Glucose  (cytosol)
   Genes: WP_011773655.1

4. Maltose phosphorylase (MPL), EC 2.4.1.8
   Maltose + Phosphate → D-Glucose + Beta D Glucose 1 phosphate  (cytosol)
   Genes: WP_011773073.1